MapMan bin: RNA processing > RNA splicing > spliceosome-associated non-snRNP MOS4-associated complex (MAC) > associated components
Species: Chondrus crispus
Database: MapMan bin assignment (Mercator4 X4, Ensembl Plants 39)
Identifier: 16.4.5.2
Parent bin: RNA processing > RNA splicing > spliceosome-associated non-snRNP MOS4-associated complex (MAC)
Child terms with annotated genes: RNA processing > RNA splicing > spliceosome-associated non-snRNP MOS4-associated complex (MAC) > associated components > MAC5 component (1); RNA processing > RNA splicing > spliceosome-associated non-snRNP MOS4-associated complex (MAC) > associated components > SKIP/MAC6 component (1); RNA processing > RNA splicing > spliceosome-associated non-snRNP MOS4-associated complex (MAC) > associated components > MAC7 component (1); RNA processing > RNA splicing > spliceosome-associated non-snRNP MOS4-associated complex (MAC) > associated components > SYF1/MAC9 component (1); RNA processing > RNA splicing > spliceosome-associated non-snRNP MOS4-associated complex (MAC) > associated components > CRN/MAC10 component (1); RNA processing > RNA splicing > spliceosome-associated non-snRNP MOS4-associated complex (MAC) > associated components > Bud31 component (1); RNA processing > RNA splicing > spliceosome-associated non-snRNP MOS4-associated complex (MAC) > associated components > Prp17 component (1)

RNA processing > RNA splicing > spliceosome-associated non-snRNP MOS4-associated complex (MAC) > associated components > MAC5 component (1):
CHC_T00000014001

RNA processing > RNA splicing > spliceosome-associated non-snRNP MOS4-associated complex (MAC) > associated components > SKIP/MAC6 component (1):
CHC_T00010281001

RNA processing > RNA splicing > spliceosome-associated non-snRNP MOS4-associated complex (MAC) > associated components > MAC7 component (1):
CHC_T00010050001

RNA processing > RNA splicing > spliceosome-associated non-snRNP MOS4-associated complex (MAC) > associated components > SYF1/MAC9 component (1):
CHC_T00010271001

RNA processing > RNA splicing > spliceosome-associated non-snRNP MOS4-associated complex (MAC) > associated components > CRN/MAC10 component (1):
CHC_T00005776001

RNA processing > RNA splicing > spliceosome-associated non-snRNP MOS4-associated complex (MAC) > associated components > Bud31 component (1):
- CHC_T00004010001 (hypothetical protein)

RNA processing > RNA splicing > spliceosome-associated non-snRNP MOS4-associated complex (MAC) > associated components > Prp17 component (1):
CHC_T00006287001
